Riboflavin metabolism - Cupriavidus taiwanensis
KEGG pathway cti00740
Organism: Cupriavidus taiwanensis (Prokaryotes > Bacteria > Betaproteobacteria > Cupriavidus)
Genes are placed on KEGG's reference pathway by orthology. The organism may not use every step.
Class: Metabolism > Metabolism of cofactors and vitamins

Riboflavin biosynthesis, plants and bacteria, GTP => riboflavin/FMN/FAD (module M00125, partly present)
1. GTP => 2,5-Diamino-6-(5-phospho-D-ribosylamino)pyrimidin-4(3H)-one. GTP + 4 H2O <=> Formate + 2,5-Diamino-6-(5-phospho-D-ribosylamino)pyrimidin-4(3H)-one + 2 Orthophosphate (R00425, EC 3.5.4.25). Catalysed by GTP cyclohydrolase II: ribA (RALTA_B1415); 3,4-dihydroxy 2-butanone 4-phosphate synthase / GTP cyclohydrolase II: ribAB1 (RALTA_A2338), ribAB2 (RALTA_B0481).
2. 2,5-Diamino-6-(5-phospho-D-ribosylamino)pyrimidin-4(3H)-one => 5-Amino-6-(5'-phosphoribosylamino)uracil. 2,5-Diamino-6-(5-phospho-D-ribosylamino)pyrimidin-4(3H)-one + H2O <=> 5-Amino-6-(5'-phosphoribosylamino)uracil + Ammonia (R03459, EC 3.5.4.26). Catalysed by diaminohydroxyphosphoribosylaminopyrimidine deaminase / 5-amino-6-(5-phosphoribosylamino)uracil reductase: ribD (RALTA_A2336).
3. 5-Amino-6-(5'-phosphoribosylamino)uracil => 5-Amino-6-(5'-phospho-D-ribitylamino)uracil. 5-Amino-6-(5'-phospho-D-ribitylamino)uracil + NADP+ <=> 5-Amino-6-(5'-phosphoribosylamino)uracil + NADPH + H+ (R03458, EC 1.1.1.193). Catalysed by diaminohydroxyphosphoribosylaminopyrimidine deaminase / 5-amino-6-(5-phosphoribosylamino)uracil reductase: ribD.
4. 5-Amino-6-(5'-phospho-D-ribitylamino)uracil => 5-Amino-6-(1-D-ribitylamino)uracil. Reaction R07280. No gene is listed for this step.
5. New starting compound: D-Ribulose 5-phosphate => L-3,4-Dihydroxybutan-2-one 4-phosphate. D-Ribulose 5-phosphate <=> L-3,4-Dihydroxybutan-2-one 4-phosphate + Formate (R07281, EC 4.1.99.12). Catalysed by 3,4-dihydroxy 2-butanone 4-phosphate synthase: ribB (RALTA_B1130); 3,4-dihydroxy 2-butanone 4-phosphate synthase / GTP cyclohydrolase II: ribAB1, ribAB2.
6. 5-Amino-6-(1-D-ribitylamino)uracil + L-3,4-Dihydroxybutan-2-one 4-phosphate => 6,7-Dimethyl-8-(D-ribityl)lumazine. 5-Amino-6-(1-D-ribitylamino)uracil + L-3,4-Dihydroxybutan-2-one 4-phosphate <=> 6,7-Dimethyl-8-(D-ribityl)lumazine + 2 H2O + Orthophosphate (R04457, EC 2.5.1.78). Catalysed by 6,7-dimethyl-8-ribityllumazine synthase: ribE1 (RALTA_A2339), ribE2 (pRALTA_0326).
7. 6,7-Dimethyl-8-(D-ribityl)lumazine => Riboflavin. 2 6,7-Dimethyl-8-(D-ribityl)lumazine <=> Riboflavin + 5-Amino-6-(1-D-ribitylamino)uracil (R00066, EC 2.5.1.9). Catalysed by riboflavin synthase: ribC (RALTA_A2337).
8. Riboflavin => FMN. ATP + Riboflavin <=> ADP + FMN (R00549, EC 2.7.1.26). Catalysed by riboflavin kinase / FMN adenylyltransferase: ribF (RALTA_A2520).
9. FMN => FAD. ATP + FMN <=> Diphosphate + FAD (R00161, EC 2.7.7.2). Catalysed by riboflavin kinase / FMN adenylyltransferase: ribF.

Further reactions
  FMN => Riboflavin. FMN + H2O <=> Riboflavin + Orthophosphate (R00548, EC 3.1.3.2). Catalysed by acid phosphatase (class A): phoC (RALTA_B1143).
  Dimethylallyl phosphate + Reduced FMN => Prenylated FMNH2. Dimethylallyl phosphate + Reduced FMN <=> Prenylated FMNH2 + Orthophosphate (R11225, EC 2.5.1.129). Catalysed by flavin prenyltransferase: ubiX2 (RALTA_A2799).
  FMN => Reduced FMN. Reduced FMN + NADP+ <=> FMN + NADPH + H+ (R05706, EC 1.5.1.38). Catalysed by FMN reductase: ssuE (RALTA_A1785), msuE (RALTA_B1390).
  Dimethylallyl diphosphate => Dimethylallyl phosphate. Dimethylallyl diphosphate + H2O <=> Dimethylallyl phosphate + Orthophosphate (R12896, EC 3.6.1.-). Catalysed by ADP-ribose diphosphatase: RALTA_A1049.

Compounds on the reference map, across all species
FAD; GTP; FMN; D-Ribulose 5-phosphate; Dimethylallyl diphosphate; Riboflavin; Ribitol; Reduced riboflavin; 5-Amino-6-(5'-phosphoribosylamino)uracil; 2,5-Diamino-6-(5-phospho-D-ribosylamino)pyrimidin-4(3H)-one; FADH2; Prenol; Lumichrome; Reduced FMN; Dimethylbenzimidazole; 6,7-Dimethyl-8-(D-ribityl)lumazine; 5-Amino-6-(5'-phospho-D-ribitylamino)uracil; 5-Amino-6-(1-D-ribitylamino)uracil; 7-Hydroxy-6-methyl-8-ribityllumazine; L-3,4-Dihydroxybutan-2-one 4-phosphate; 2-Amino-5-formylamino-6-(5-phospho-D-ribosylamino)pyrimidin-4(3H)-one; 2,5-Diamino-6-(5-phospho-D-ribitylamino)pyrimidin-4(3H)-one; Dimethylallyl phosphate; Prenylated FMNH2

Related pathways
  Pentose phosphate pathway; Pentose and glucuronate interconversions; Purine metabolism; Porphyrin metabolism; Terpenoid backbone biosynthesis
